Organism: Dioscorea dumetorum
Source: MapMan bin assignment (PLAZA 5.0)

Genes assigned to this bin (2):
- DDU565G0016
- DDU512G0005

MapMan bin: Cell wall organisation > sporopollenin > biosynthesis > tetraketide alpha-pyrone reductase (TKPR)
Identifier: 21.8.1.6
Parent bin: Cell wall organisation > sporopollenin > biosynthesis
